A KEGG organism pathway
Organism: Sciurus vulgaris (Eurasian red squirrel)
Projected from a reference pathway through KEGG orthologs, so not all of it need apply to this organism.
Only part of this genome's gene assignments is listed here.

## Reaction sequence 1 (genes listed for only part of it)
(1) L-Tyrosine => 3,4-Dihydroxy-L-phenylalanine. Tetrahydrobiopterin + L-Tyrosine + Oxygen <=> 3,4-Dihydroxy-L-phenylalanine + Dihydrobiopterin + H2O (R01815, EC 1.14.16.2). Catalysed by tyrosine 3-monooxygenase: TH (306640230).
(2) 3,4-Dihydroxy-L-phenylalanine => Dopamine. Reaction R02080.
(3) Dopamine => L-Noradrenaline. Reaction R02535.
(4) L-Noradrenaline => L-Adrenaline. S-Adenosyl-L-methionine + L-Noradrenaline <=> S-Adenosyl-L-homocysteine + L-Adrenaline (R02533, EC 2.1.1.28). Catalysed by phenylethanolamine N-methyltransferase: PNMT (306656639).

## Further reactions
* L-Tyrosine <=> 3-(4-Hydroxyphenyl)pyruvate. L-Tyrosine + 2-Oxoglutarate <=> 3-(4-Hydroxyphenyl)pyruvate + L-Glutamate (R00734, EC 2.6.1.1, 2.6.1.5). Catalysed by tyrosine aminotransferase: TAT (306648855); aspartate aminotransferase, mitochondrial: GOT2 (306647535).
* 4-Fumarylacetoacetate => Acetoacetate + Fumarate. Acetoacetate + Fumarate <=> 4-Fumarylacetoacetate + H2O (R01364, EC 3.7.1.2). Catalysed by fumarylacetoacetase: FAH (306654640).
* 3,4-Dihydroxyphenylacetate => Homovanillate. S-Adenosyl-L-methionine + 3,4-Dihydroxyphenylacetate <=> S-Adenosyl-L-homocysteine + Homovanillate (R03304, EC 2.1.1.6). Catalysed by catechol O-methyltransferase: ACX6B4_002996 (306640564), COMT (306668631).
* L-Dopachrome <=> 5,6-Dihydroxyindole-2-carboxylate (R03673, EC 5.3.3.12). Catalysed by dopachrome tautomerase: DCT (306659149).
* 5,6-Dihydroxyindole-2-carboxylate => 5,6-Indolequinone-2-carboxylic acid. 2 5,6-Dihydroxyindole-2-carboxylate + Oxygen <=> 2 5,6-Indolequinone-2-carboxylic acid + 2 H2O (R08965, EC 1.14.18.-). Catalysed by tyrosinase-related protein 1: TYRP1 (306644605).
* Tyramine => 4-Hydroxyphenylacetaldehyde. Tyramine + H2O + Oxygen <=> 4-Hydroxyphenylacetaldehyde + Ammonia + Hydrogen peroxide (R02382, EC 1.4.3.21). Catalysed by primary-amine oxidase: ACX6B4_019265 (306656833), ACX6B4_020162 (306657730), AOC2 (306657731).
* 3-Fumarylpyruvate => Pyruvate + Fumarate. 3-Fumarylpyruvate + H2O <=> Fumarate + Pyruvate (R01085, EC 3.7.1.5). Catalysed by acylpyruvate hydrolase: FAHD1 (306649765), ACX6B4_023003 (306660571).
* Gentisate aldehyde => 2,5-Dihydroxybenzoate. 2,5-Dihydroxybenzoate + Hydrogen peroxide <=> Gentisate aldehyde + Oxygen + H2O (R02657, EC 1.2.3.1). Catalysed by aldehyde oxidase: ACX6B4_019711 (306657279), AOX1 (306657280), ACX6B4_019713 (306657281).
* 3-(4-Hydroxyphenyl)pyruvate <=> 2-Hydroxy-3-(4-hydroxyphenyl)propenoate (R03342, EC 5.3.2.1). Catalysed by phenylpyruvate tautomerase: MIF (306668739).
* Dopamine => 3,4-Dihydroxyphenylacetaldehyde. Dopamine + H2O + Oxygen <=> 3,4-Dihydroxyphenylacetaldehyde + Ammonia + Hydrogen peroxide (R04300, EC 1.4.3.21). Catalysed by primary-amine oxidase: ACX6B4_019265, ACX6B4_020162, AOC2.
* Dopamine => 3-Methoxytyramine. S-Adenosyl-L-methionine + Dopamine <=> S-Adenosyl-L-homocysteine + 3-Methoxytyramine (R04301, EC 2.1.1.6). Catalysed by catechol O-methyltransferase: ACX6B4_002996, COMT.
* 3,4-Dihydroxymandelate <=> 3-Methoxy-4-hydroxymandelate. S-Adenosyl-L-methionine + 3,4-Dihydroxymandelate <=> S-Adenosyl-L-homocysteine + 3-Methoxy-4-hydroxymandelate (R04887, EC 2.1.1.6). Catalysed by catechol O-methyltransferase: ACX6B4_002996, COMT.
* L-Noradrenaline => L-Normetanephrine. S-Adenosyl-L-methionine + L-Noradrenaline <=> S-Adenosyl-L-homocysteine + L-Normetanephrine (R02534, EC 2.1.1.6). Catalysed by catechol O-methyltransferase: ACX6B4_002996, COMT.
* L-Adrenaline => L-Metanephrine. S-Adenosyl-L-methionine + L-Adrenaline <=> S-Adenosyl-L-homocysteine + L-Metanephrine (R02920, EC 2.1.1.6). Catalysed by catechol O-methyltransferase: ACX6B4_002996, COMT.
* 3,4-Dihydroxyphenylethyleneglycol => 3-Methoxy-4-hydroxyphenylethyleneglycol. S-Adenosyl-L-methionine + 3,4-Dihydroxyphenylethyleneglycol <=> S-Adenosyl-L-homocysteine + 3-Methoxy-4-hydroxyphenylethyleneglycol (R04881, EC 2.1.1.6). Catalysed by catechol O-methyltransferase: ACX6B4_002996, COMT.

This pathway is Tyrosine metabolism - Sciurus vulgaris (Eurasian red squirrel).
KEGG pathway svul00350
Class: Metabolism > Amino acid metabolism

## Modules complete in this genome
* Catecholamine biosynthesis, tyrosine => dopamine => noradrenaline => adrenaline (M00042)
